A KEGG organism pathway
Organism: Flavobacterium sangjuense (Prokaryotes > Bacteria > Bacteroidota > Flavobacterium)
Derived from the reference map by orthology, which does not show that the pathway is active here.

[Reactions]
* Homogentisate => 4-Maleylacetoacetate. Homogentisate + Oxygen <=> 4-Maleylacetoacetate (R02519, EC 1.13.11.5). Catalysed by homogentisate 1,2-dioxygenase: hmgA (GS03_00498).
* 4-Fumarylacetoacetate => Fumarate + Acetoacetate. Acetoacetate + Fumarate <=> 4-Fumarylacetoacetate + H2O (R01364, EC 3.7.1.2). Catalysed by fumarylacetoacetase: GS03_02187.
* Acrylamide => Acrylic acid. Acrylic acid + Ammonia <=> Acrylamide + H2O (R05551, EC 3.5.1.4). Catalysed by amidase: gatA (GS03_02149).
* 2-Phenylacetamide => Phenylacetic acid. 2-Phenylacetamide + H2O <=> Phenylacetic acid + Ammonia (R02540, EC 3.5.1.4). Catalysed by amidase: gatA.
* Phenylacetonitrile => Phenylacetic acid. Phenylacetonitrile + 2 H2O <=> Phenylacetic acid + Ammonia (R07855, EC 3.5.5.1). Catalysed by nitrilase: nitA (GS03_02246).

This pathway is Styrene degradation - Flavobacterium sangjuense.
KEGG pathway fsn00643
Class: Metabolism > Xenobiotics biodegradation and metabolism
